A KEGG organism pathway
Organism: Chelonoidis abingdonii (Abingdon island giant tortoise) (Eukaryotes > Animals > Reptiles > Testudines)
The steps and any description are KEGG's general ones. This genome's genes are matched to them by orthology.

Reaction sequence 1 (genes listed for only part of it):
Step 1: L-Aspartate => Iminoaspartate. L-Aspartate + NAD+ <=> Iminoaspartate + NADH + H+ (R07410, EC 1.4.1.21). Catalysed by aspartate dehydrogenase: 116823911. Alternatively: L-Aspartate + NADP+ <=> Iminoaspartate + NADPH + H+ (R07407, EC 1.4.1.21). Catalysed by aspartate dehydrogenase: 116823911.
Step 2: Iminoaspartate => Quinolinate. Reaction R04292. No gene is listed for this step.
Step 3: Quinolinate => Nicotinate D-ribonucleotide. Nicotinate D-ribonucleotide + Diphosphate + CO2 <=> Quinolinate + 5-Phospho-alpha-D-ribose 1-diphosphate (R03348, EC 2.4.2.19). Catalysed by nicotinate-nucleotide pyrophosphorylase (carboxylating): QPRT (116840188).
Step 4: Nicotinate D-ribonucleotide <=> Deamino-NAD+. ATP + Nicotinate D-ribonucleotide <=> Diphosphate + Deamino-NAD+ (R03005, EC 2.7.7.1, 2.7.7.18). Catalysed by nicotinamide mononucleotide adenylyltransferase: NMNAT1 (116821942), NMNAT2 (116824273), NMNAT3 (116834794).
Step 5: Deamino-NAD+ => NAD+. ATP + Deamino-NAD+ + L-Glutamine + H2O <=> AMP + Diphosphate + NAD+ + L-Glutamate (R00257, EC 6.3.5.1). Catalysed by NAD+ synthase (glutamine-hydrolysing): NADSYN1 (116819058).

Further reactions:
Nicotinate D-ribonucleotide <=> Nicotinate. Nicotinate D-ribonucleotide + Diphosphate + ADP + Orthophosphate <=> Nicotinate + 5-Phospho-alpha-D-ribose 1-diphosphate + ATP + H2O + H+ (R01724, EC 6.3.4.21). Catalysed by nicotinate phosphoribosyltransferase: NAPRT (116825679).
Nicotinate D-ribonucleotide => Nicotinate D-ribonucleoside. Nicotinate D-ribonucleotide + H2O <=> Nicotinate D-ribonucleoside + Orthophosphate (R03346, EC 3.1.3.5). Catalysed by 5'-nucleotidase: NT5M (116814801), 116819160, NT5C1B (116827674), NT5C2 (116828095), NT5C1A (116830274), 116830710, NT5C (116832284), 116833336; 5'-nucleotidase: NT5E (116839373).
Nicotinate D-ribonucleoside <=> Nicotinate. Nicotinate D-ribonucleoside + Orthophosphate <=> Nicotinate + alpha-D-Ribose 1-phosphate + H+ (R02295, EC 2.4.2.1). Catalysed by purine-nucleoside phosphorylase: PNP (116816451).
Nicotinate D-ribonucleoside => Nicotinate D-ribonucleotide. Nicotinate D-ribonucleotide + ADP <=> Nicotinate D-ribonucleoside + ATP (R03347, EC 2.7.1.173). Catalysed by nicotinamide/nicotinate riboside kinase: 116830918, NMRK2 (116839964).
Deamino-NAD+ => Nicotinate D-ribonucleotide. Deamino-NAD+ + H2O <=> AMP + Nicotinate D-ribonucleotide (R03004, EC 3.6.1.22, 3.6.1.9). Catalysed by ectonucleotide pyrophosphatase/phosphodiesterase family member 1/3: ENPP1 (116836827), ENPP3 (116836828); NAD+ diphosphatase: NUDT12 (116815272), NUDT13 (116816559).
NAD+ => Nicotinamide. NAD+ + H2O <=> Nicotinamide + ADP-ribose (R00102, EC 3.2.2.6). Catalysed by ADP-ribosyl cyclase 1: CD38 (116821059); ADP-ribosyl cyclase 2: BST1 (116821061); NAD(+) hydrolase SARM1: SARM1 (116820950).
Nicotinamide => 1-Methylnicotinamide. S-Adenosyl-L-methionine + Nicotinamide + H+ <=> S-Adenosyl-L-homocysteine + 1-Methylnicotinamide (R01269, EC 2.1.1.1). Catalysed by nicotinamide N-methyltransferase: 116834157, 116834158, 116834180.
1-Methylnicotinamide => N1-Methyl-4-pyridone-5-carboxamide. 1-Methylnicotinamide + Oxygen + H2O <=> N1-Methyl-4-pyridone-5-carboxamide + Hydrogen peroxide + H+ (R04085, EC 1.2.3.1). Catalysed by aldehyde oxidase: 116836083, 116836084.
1-Methylnicotinamide => N1-Methyl-2-pyridone-5-carboxamide. 1-Methylnicotinamide + Oxygen + H2O <=> N1-Methyl-2-pyridone-5-carboxamide + Hydrogen peroxide + H+ (R08408, EC 1.2.3.1). Catalysed by aldehyde oxidase: 116836083, 116836084.
NAD+ => Nicotinamide D-ribonucleotide. NAD+ + H2O <=> AMP + Nicotinamide D-ribonucleotide (R00103, EC 3.6.1.22, 3.6.1.9). Catalysed by ectonucleotide pyrophosphatase/phosphodiesterase family member 1/3: ENPP1, ENPP3; NAD+ diphosphatase: NUDT12, NUDT13.
Nicotinamide D-ribonucleotide <=> NAD+. ATP + Nicotinamide D-ribonucleotide <=> Diphosphate + NAD+ (R00137, EC 2.7.7.1, 2.7.7.18). Catalysed by nicotinamide mononucleotide adenylyltransferase: NMNAT1, NMNAT2, NMNAT3.
NAD+ => NADP+. ATP + NAD+ <=> ADP + NADP+ (R00104, EC 2.7.1.23). Catalysed by NAD+ kinase: NADK2 (116819926), NADK (116824633).
NADP+ => Nicotinamide. NADP+ + Nicotinate <=> Nicotinamide + Nicotinic acid adenine dinucleotide phosphate (R00119, EC 2.4.99.20). Catalysed by ADP-ribosyl cyclase 1: CD38; ADP-ribosyl cyclase 2: BST1.
NAD+ => Nicotinamide. NAD+ + Histone N6-acetyl-L-lysine + H2O <=> Nicotinamide + Histone-L-lysine + O-Acetyl-ADP-ribose + H+ (R10633, EC 2.3.1.286). Catalysed by NAD-dependent protein deacetylase sirtuin 1: SIRT1 (116833626); NAD-dependent protein deacetylase sirtuin 2: SIRT2 (116822396); NAD-dependent protein deacetylase sirtuin 3: SIRT3 (116836380); NAD-dependent protein deacetylase/lipoamidase sirtuin 4: SIRT4 (116829052); NAD-dependent protein deacetylase sirtuin 5: SIRT5 (116822820); NAD-dependent protein deacetylase sirtuin 6: SIRT6 (116819664).
NAD+ => Nicotinamide. NAD+ + Protein N6-acetyl-L-lysine + H2O <=> Nicotinamide + Protein lysine + O-Acetyl-ADP-ribose + H+ (R10634, EC 2.3.1.286). Catalysed by NAD-dependent protein deacetylase sirtuin 1: SIRT1; NAD-dependent protein deacetylase sirtuin 2: SIRT2; NAD-dependent protein deacetylase sirtuin 3: SIRT3; NAD-dependent protein deacetylase/lipoamidase sirtuin 4: SIRT4; NAD-dependent protein deacetylase sirtuin 5: SIRT5; NAD-dependent protein deacetylase sirtuin 6: SIRT6.
NAD+ <=> NADP+. NADPH + NAD+ + H+ <=> NADP+ + NADH + H+ (R13176, EC 7.1.1.1). Catalysed by proton-translocating NAD(P)+ transhydrogenase: 116814791, NNT (116825105).
Nicotinamide D-ribonucleotide <=> Nicotinamide. Nicotinamide D-ribonucleotide + Diphosphate <=> Nicotinamide + 5-Phospho-alpha-D-ribose 1-diphosphate (R01271, EC 2.4.2.12). Catalysed by nicotinamide phosphoribosyltransferase: NAMPT (116828844).
Nicotinamide D-ribonucleotide => Nicotinamide-beta-riboside. Nicotinamide D-ribonucleotide + H2O <=> Nicotinamide-beta-riboside + Orthophosphate (R02323, EC 3.1.3.5). Catalysed by 5'-nucleotidase: NT5M, 116819160, NT5C1B, NT5C2, NT5C1A, 116830710, NT5C, 116833336; 5'-nucleotidase: NT5E.
Nicotinamide-beta-riboside <=> Nicotinamide. Nicotinamide-beta-riboside + Orthophosphate <=> Nicotinamide + alpha-D-Ribose 1-phosphate (R02294, EC 2.4.2.1). Catalysed by purine-nucleoside phosphorylase: PNP.
Nicotinamide-beta-riboside => Nicotinamide D-ribonucleotide. ATP + Nicotinamide-beta-riboside <=> ADP + Nicotinamide D-ribonucleotide (R02324, EC 2.7.1.22). Catalysed by nicotinamide/nicotinate riboside kinase: 116830918, NMRK2.

This pathway is Nicotinate and nicotinamide metabolism - Chelonoidis abingdonii (Abingdon island giant tortoise).
KEGG pathway cabi00760
Class: Metabolism > Metabolism of cofactors and vitamins

Modules complete in this genome:
NAD biosynthesis, tryptophan => quinolinate => NAD (M00912)
